L-lysine degradation via saccharopine pathway in Shouchella lonarensis

Class: Amino-acid degradation. Proteins placed by automatic annotation (unreviewed entries).

Sub-pathway: glutaryl-CoA from L-lysine
Step 6 of 6: dihydrolipoyllysine-residue succinyltransferase (EC 2.3.1.61). Genes: SAMN05421737_105265 (A0A1G6J5H1)
  N(6)-[(R)-dihydrolipoyl]-L-lysyl-[protein] + succinyl-CoA = N(6)-[(R)-S(8)-succinyldihydrolipoyl]-L-lysyl-[protein] + CoA [RHEA:15213]
